S-adenosyl-L-methionine biosynthesis in Actinophytocola xanthii

Class: Amino-acid biosynthesis. Proteins placed by automatic annotation (unreviewed entries).

Sub-pathway: S-adenosyl-L-methionine from L-methionine
Step 1 of 1: methionine adenosyltransferase (EC 2.5.1.6). Genes: metK (BU204_00995, A0A1Q8CYV9)
  L-methionine + ATP + H2O = S-adenosyl-L-methionine + phosphate + diphosphate [RHEA:21080]
